Pathway: Novobiocin biosynthesis - Mycolicibacterium doricum
KEGG pathway mdr00401
Organism: Mycolicibacterium doricum (Prokaryotes > Bacteria > Actinomycetota > Mycolicibacterium)
Derived from the reference map by orthology, which does not show that the pathway is active here.
Class: Metabolism > Biosynthesis of other secondary metabolites

## Reactions
* L-Tyrosine <=> 3-(4-Hydroxyphenyl)pyruvate. L-Tyrosine + 2-Oxoglutarate <=> 3-(4-Hydroxyphenyl)pyruvate + L-Glutamate (R00734, EC 2.6.1.9). Catalysed by histidinol-phosphate aminotransferase: hisC (MDOR_22440), MDOR_24460, pat (MDOR_34670).
* Prephenate => 3-(4-Hydroxyphenyl)pyruvate. Prephenate + NAD+ <=> 3-(4-Hydroxyphenyl)pyruvate + CO2 + NADH + H+ (R01728, EC 1.3.1.12). Catalysed by prephenate dehydrogenase: MDOR_34560.
